IMP biosynthesis via salvage pathway in Gemmobacter lutimaris

Class: Purine metabolism. Proteins placed by automatic annotation (unreviewed entries).

Sub-pathway: IMP from hypoxanthine
Step 1 of 1: hypoxanthine phosphoribosyltransferase (EC 2.4.2.8). Genes: hpt (D2N39_13895, A0A398BNQ5)
  IMP + diphosphate = hypoxanthine + 5-phospho-alpha-D-ribose 1-diphosphate [RHEA:17973]
  GMP + diphosphate = guanine + 5-phospho-alpha-D-ribose 1-diphosphate [RHEA:25424]
